Carbohydrate-active enzymes of one genome, by CAZy family (locus or protein name [GenBank protein]).
Glycoside Hydrolases (GH) in 10 proteins; GlycosylTransferases (GT) in 33 proteins; Carbohydrate Esterases (CE) in 2 proteins; Carbohydrate-Binding Modules (CBM) in 3 proteins

GH3
  BV212_00455 [APW56776.1]
GH23
  BV212_06650 [APW57847.1]
  BV212_03930 [APW58563.1]
  BV212_00605 [APW56800.1]
GH24
  BV212_08365 [APW58125.1]
GH32
  BV212_01560 [APW56974.1]
GH77
  BV212_07785 [APW58028.1]
GH102
  BV212_06380 [APW57802.1]
GH103
  BV212_07635 [APW58002.1]
GHnc
  BV212_04535 [APW57488.1]
GT2
  BV212_03855 [APW57371.1]
  BV212_03170 [APW57246.1]
  BV212_07630 [APW58001.1]
  BV212_09240 [APW58596.1]
  BV212_07625 [APW58000.1]
GT2+GT2
  BV212_09230 [APW58267.1]
GT2+GT45
  BV212_07100 [APW57922.1]
GT4
  BV212_05935 [APW57731.1]
  BV212_05915 [APW57727.1]
GT5
  BV212_07805 [APW58029.1]
GT9
  BV212_01580 [APW56978.1]
  BV212_01585 [APW56979.1]
  BV212_03835 [APW58562.1]
  BV212_03780 [APW57357.1]
  BV212_05225 [APW57611.1]
GT19
  BV212_00905 [APW56855.1]
GT25
  BV212_07615 [APW57998.1]
  BV212_05230 [APW57612.1]
GT28
  BV212_00070 [APW56711.1]
GT30
  BV212_03850 [APW57370.1]
GT32
  BV212_05335 [APW57630.1]
GT35
  BV212_07810 [APW58030.1]
GT51
  BV212_07315 [APW57960.1]
  BV212_08520 [APW58152.1]
  BV212_06640 [APW57845.1]
GT52
  BV212_07610 [APW57997.1]
GT80
  BV212_10580 [APW58499.1]
GT107+GT107
  BV212_09220 [APW58265.1]
GT119
  BV212_01180 [APW56904.1]
  BV212_00075 [APW56712.1]
GT121
  BV212_01490 [APW56962.1]
GT129
  BV212_07620 [APW57999.1]
CE9
  BV212_09770 [APW58356.1]
CE11
  BV212_00040 [APW56705.1]
CBM50
  BV212_01020 [APW56878.1]
CBM50+CBM50
  BV212_09925 [APW58600.1]
  BV212_03430 [APW57294.1]

Name of this entry: Pasteurella multocida Razi 0002.